Arginine and proline metabolism - Paenibacillus durus
KEGG pathway pdu00330
Organism: Paenibacillus durus (Prokaryotes > Bacteria > Bacilli > Paenibacillus)
Projected from a reference pathway through KEGG orthologs, so not all of it need apply to this organism.
Class: Metabolism > Amino acid metabolism

Proline biosynthesis, glutamate => proline (module M00015, complete in this genome):
Step 1: L-Glutamate => L-Glutamyl 5-phosphate. ATP + L-Glutamate <=> ADP + L-Glutamyl 5-phosphate (R00239, EC 2.7.2.11). Catalysed by glutamate 5-kinase: PDUR_17210.
Step 2: L-Glutamyl 5-phosphate => L-Glutamate 5-semialdehyde. L-Glutamate 5-semialdehyde + Orthophosphate + NADP+ <=> L-Glutamyl 5-phosphate + NADPH + H+ (R03313, EC 1.2.1.41). Catalysed by glutamate-5-semialdehyde dehydrogenase: proA (PDUR_17215).
Step 3: L-Glutamate 5-semialdehyde <=> (S)-1-Pyrroline-5-carboxylate. L-Glutamate 5-semialdehyde <=> (S)-1-Pyrroline-5-carboxylate + H2O (R03314). Non-enzymatic.
Step 4: (S)-1-Pyrroline-5-carboxylate <=> L-Proline. L-Proline + NADP+ <=> (S)-1-Pyrroline-5-carboxylate + NADPH + H+ (R01251, EC 1.5.1.2). Catalysed by pyrroline-5-carboxylate reductase: PDUR_06400, PDUR_17220.

Polyamine biosynthesis, arginine => agmatine => putrescine => spermidine (module M00133, partly present):
Step 1: L-Arginine => Agmatine. L-Arginine <=> Agmatine + CO2 (R00566, EC 4.1.1.19). Catalysed by arginine decarboxylase: PDUR_12475.
Step 2: Agmatine => Putrescine. Reaction R01157. No gene is listed for this step.
Step 3: New starting compound: S-Adenosyl-L-methionine => S-Adenosylmethioninamine. Reaction R00178. No gene is listed for this step.
Step 4: S-Adenosylmethioninamine + Putrescine => Spermidine. S-Adenosylmethioninamine + Putrescine <=> 5'-Methylthioadenosine + Spermidine (R01920, EC 2.5.1.16). Catalysed by spermidine synthase: PDUR_12035.

Further reactions:
N4-Acetylaminobutanal => 4-Acetamidobutanoate. N4-Acetylaminobutanal + NAD+ + H2O <=> 4-Acetamidobutanoate + NADH + H+ (R05050, EC 1.2.1.3). Catalysed by aldehyde dehydrogenase (NAD+): PDUR_01820, PDUR_22930.
(S)-1-Pyrroline-5-carboxylate <=> L-Proline. L-Proline + NAD+ <=> (S)-1-Pyrroline-5-carboxylate + NADH + H+ (R01248, EC 1.5.1.2). Catalysed by pyrroline-5-carboxylate reductase: PDUR_06400, PDUR_17220.
4-Guanidinobutanamide => 4-Guanidinobutanoate. 4-Guanidinobutanamide + H2O <=> 4-Guanidinobutanoate + Ammonia (R03180, EC 3.5.1.4). Catalysed by amidase: PDUR_04030, PDUR_07515, PDUR_07900.
Agmatine => N-Carbamoylputrescine. Agmatine + H2O <=> N-Carbamoylputrescine + Ammonia (R01416, EC 3.5.3.12). Catalysed by agmatine deiminase: PDUR_01665.
N-Carbamoylputrescine => Putrescine. N-Carbamoylputrescine + H2O <=> Putrescine + CO2 + Ammonia (R01152, EC 3.5.1.53). Catalysed by N-carbamoylputrescine amidase: PDUR_01670.
4-Aminobutyraldehyde => 4-Aminobutanoate. 4-Aminobutyraldehyde + NADP+ + H2O <=> 4-Aminobutanoate + NADPH + H+ (R01986, EC 1.2.1.3). Catalysed by aldehyde dehydrogenase (NAD+): PDUR_01820, PDUR_22930.
4-Aminobutyraldehyde => 4-Aminobutanoate. 4-Aminobutyraldehyde + NAD+ + H2O <=> 4-Aminobutanoate + NADH + H+ (R02549, EC 1.2.1.3). Catalysed by aldehyde dehydrogenase (NAD+): PDUR_01820, PDUR_22930.
Agmatine => N1-[(S)-3-amino-3-carboxypropyl]agmatine. N1-[(S)-3-amino-3-carboxypropyl]agmatine + NADP+ + H2O <=> Agmatine + L-Aspartate 4-semialdehyde + NADPH + H+ (R13291, EC 1.5.1.55). Catalysed by carboxyaminopropylagmatine dehydrogenase: PDUR_10565.
N1-[(S)-3-amino-3-carboxypropyl]agmatine => N1-(3-Aminopropyl)agmatine. N1-[(S)-3-amino-3-carboxypropyl]agmatine <=> N1-(3-Aminopropyl)agmatine + CO2 (R13284, EC 4.1.1.127). Catalysed by carboxyaminopropylagmatine decarboxylase: PDUR_10570.
L-1-Pyrroline-3-hydroxy-5-carboxylate => Hydroxyproline. Hydroxyproline + NAD+ <=> L-1-Pyrroline-3-hydroxy-5-carboxylate + NADH + H+ (R03291, EC 1.5.1.2). Catalysed by pyrroline-5-carboxylate reductase: PDUR_06400, PDUR_17220.
L-1-Pyrroline-3-hydroxy-5-carboxylate => Hydroxyproline. Hydroxyproline + NADP+ <=> L-1-Pyrroline-3-hydroxy-5-carboxylate + NADPH + H+ (R03293, EC 1.5.1.2). Catalysed by pyrroline-5-carboxylate reductase: PDUR_06400, PDUR_17220.
L-erythro-4-Hydroxyglutamate => (4R)-4-Hydroxy-2-oxoglutarate. L-erythro-4-Hydroxyglutamate + 2-Oxoglutarate <=> (4R)-4-Hydroxy-2-oxoglutarate + L-Glutamate (R05052, EC 2.6.1.1). Catalysed by aspartate aminotransferase: PDUR_23765.

Modules complete in this genome:
Proline biosynthesis, glutamate => proline (M00015)
